Organism: Vibrio astriarenae. Proteins placed by automatic annotation (unreviewed entries).

Member: glucose-1-phosphate adenylyltransferase (EC 2.7.7.27). Genes: glgC (GT360_16975, A0A7Z2T6J2), glgC (GT360_14645, A0A7Z2YET3)
  alpha-D-glucose 1-phosphate + ATP + H(+) = ADP-alpha-D-glucose + diphosphate [RHEA:12120]
Member: starch synthase (EC 2.4.1.21). Genes: glgA (GT360_14650, A0A7Z2YF56)
  [(1->4)-alpha-D-glucosyl](n) + ADP-alpha-D-glucose = [(1->4)-alpha-D-glucosyl](n+1) + ADP + H(+) [RHEA:18189]
Other members. Genes: glgB (GT360_20695, A0A7Z2T7X8)

Pathway: glycogen biosynthesis (glycan biosynthesis) in Vibrio astriarenae.
